Organism: Setaria italica
Source: MapMan bin assignment (PLAZA 5.0)

Genes assigned to this bin (1):
- Seita.9G505300

MapMan bin: Protein biosynthesis > organelle machinery > plastidial ribosome > small ribosomal subunit proteome > component psRPS10
Identifier: 17.7.2.2.10
Parent bin: Protein biosynthesis > organelle machinery > plastidial ribosome > small ribosomal subunit proteome
